Pyruvate metabolism in unclassified Catabacter (metagenomic species pangenome msp_0348)
Subsystem of Gut microbiome atlas model msp_0348, a genome-scale metabolic model of unclassified Catabacter (metagenomic species pangenome msp_0348). It holds 12 reactions.
The model file names no subsystems; reactions are grouped by the subsystem or pathway that their identifiers have in BiGG, VMH, KEGG or MetaCyc, so a group may be only a fragment of its pathway.

1. ATP:pyruvate,orthophosphate phosphotransferase, EC 2.7.9.1
   PPi + AMP + Phosphoenolpyruvate → ATP + Phosphate + Pyruvate + H+  (cytosol)

2. Acetyl-CoA:formate C-acetyltransferase, EC 2.3.1.54
   CoA + Pyruvate → Acetyl-CoA + Formate  (cytosol)

3. (S)-Malate:NADP+ oxidoreductase(oxaloacetate-decarboxylating), EC 1.1.1.38, 1.1.1.39, 1.1.1.40, 4.1.1.3
   NAD + L-Malate ⇌ NADH + CO2 + Pyruvate  (cytosol)

4. (S)-Malate:NADP+ oxidoreductase(oxaloacetate-decarboxylating), EC 1.1.1.38, 1.1.1.39, 1.1.1.40, 4.1.1.3
   NADP + L-Malate ⇌ NADPH + CO2 + Pyruvate  (cytosol)

5. (R)-Lactate:NAD+ oxidoreductase, EC 1.1.1.28
   NADH + Pyruvate + H+ → NAD + D-Lactate  (cytosol)

6. Oxaloacetate carboxy-lyase, EC 4.1.1.3
   Oxaloacetate + H+ → CO2 + Pyruvate  (cytosol)

7. Acetyl adenylate:CoA ligase (AMP-forming), EC 6.2.1.1
   CoA + Acetyl adenylate → AMP + Acetyl-CoA  (cytosol)

8. Acetate:CoA ligase (AMP-forming), EC 6.2.1.1
   PPi + Acetyl adenylate → ATP + Acetate + H+  (cytosol)

9. S-(2-Hydroxyacyl)glutathione hydrolase, EC 3.1.2.6
   H2O + (R)-S-Lactoylglutathione → GSH + H+ + D-Lactate  (cytosol)

10. NTP:pyruvate O2-phosphotransferase, EC 2.7.1.40
   Phosphoenolpyruvate + NDP → Pyruvate + NTP  (cytosol)

11. (R)-S-Lactoylglutathione methylglyoxal-lyase (isomerizing), EC 4.4.1.5
   (R)-S-Lactoylglutathione → GSH + 2-Oxopropanal  (cytosol)

12. (R)-Lactaldehyde:NAD+ oxidoreductase, EC 1.1.1.78, 1.1.1.79, 1.1.1.21
   NADH + H+ + 2-Oxopropanal → NAD + D-Lactaldehyde  (cytosol)